One carbon pool by folate - Solea solea (common sole)
KEGG pathway ssoe00670
Organism: Solea solea (common sole) (Eukaryotes > Animals > Fishes > other Teleostei)
Genes are placed on KEGG's reference pathway by orthology. The organism may not use every step.
Class: Metabolism > Metabolism of cofactors and vitamins

C1-unit interconversion, eukaryotes (module M00141, complete in this genome):
1. Tetrahydrofolate <=> 5,10-Methylenetetrahydrofolate. 5,10-Methylenetetrahydrofolate + Glycine + H2O <=> Tetrahydrofolate + L-Serine (R00945, EC 2.1.2.1). Catalysed by glycine hydroxymethyltransferase: shmt2 (131461000), 131468210, shmt1 (131475950).
2. 5,10-Methylenetetrahydrofolate <=> 5,10-Methenyltetrahydrofolate. 5,10-Methylenetetrahydrofolate + NADP+ <=> 5,10-Methenyltetrahydrofolate + NADPH (R01220, EC 1.5.1.5). Catalysed by methylenetetrahydrofolate dehydrogenase (NADP+) / methenyltetrahydrofolate cyclohydrolase / formyltetrahydrofolate synthetase: mthfd1b (131445124). Alternatively: 5,10-Methylenetetrahydrofolate + NAD+ <=> 5,10-Methenyltetrahydrofolate + NADH (R01218, EC 1.5.1.15). Catalysed by methylenetetrahydrofolate dehydrogenase(NAD+) / 5,10-methenyltetrahydrofolate cyclohydrolase: mthfd2l (131463493), mthfd2 (131463945).
3. 5,10-Methenyltetrahydrofolate <=> 10-Formyltetrahydrofolate. 5,10-Methenyltetrahydrofolate + H2O <=> 10-Formyltetrahydrofolate + H+ (R01655, EC 3.5.4.9). Catalysed by methylenetetrahydrofolate dehydrogenase (NADP+) / methenyltetrahydrofolate cyclohydrolase / formyltetrahydrofolate synthetase: mthfd1b; methylenetetrahydrofolate dehydrogenase(NAD+) / 5,10-methenyltetrahydrofolate cyclohydrolase: mthfd2l, mthfd2.
4. 10-Formyltetrahydrofolate <=> Tetrahydrofolate. Tetrahydrofolate + Formate + ATP <=> ADP + Orthophosphate + 10-Formyltetrahydrofolate (R00943, EC 6.3.4.3). Catalysed by methylenetetrahydrofolate dehydrogenase (NADP+) / methenyltetrahydrofolate cyclohydrolase / formyltetrahydrofolate synthetase: mthfd1b; monofunctional C1-tetrahydrofolate synthase, mitochondrial: mthfd1l (131443824).

Methionine degradation (module M00035, complete in this genome):
1. L-Methionine => S-Adenosyl-L-methionine. Orthophosphate + Diphosphate + S-Adenosyl-L-methionine <=> ATP + L-Methionine + H2O (R00177, EC 2.5.1.6). Catalysed by S-adenosylmethionine synthetase: mat2aa (131446046), 131448714, mat2b (131458996), mat2ab (131464373), mat1a (131474435).
2. S-Adenosyl-L-methionine => S-Adenosyl-L-homocysteine. S-Adenosyl-L-methionine + DNA cytosine <=> S-Adenosyl-L-homocysteine + 5-Methylcytosine in DNA (R04858, EC 2.1.1.37). Catalysed by DNA (cytosine-5)-methyltransferase 1: dnmt1 (131475656); DNA (cytosine-5)-methyltransferase 3: 131443429, 131444301.
3. S-Adenosyl-L-homocysteine => L-Homocysteine. S-Adenosyl-L-homocysteine + H2O <=> Adenosine + L-Homocysteine (R00192, EC 3.13.2.1). Catalysed by adenosylhomocysteinase: ahcyl2b (131456280), 131460857, ahcy (131461238), ahcyl1 (131469079), 131470342.
4. L-Serine + L-Homocysteine => L-Cystathionine. L-Serine + L-Homocysteine <=> L-Cystathionine + H2O (R01290, EC 4.2.1.22). Catalysed by cystathionine beta-synthase: 131452361.

Betaine biosynthesis, choline => betaine (module M00555, complete in this genome):
1. Choline => Betaine aldehyde. Choline + Acceptor <=> Betaine aldehyde + Reduced acceptor (R01025, EC 1.1.99.1). Catalysed by choline dehydrogenase: chdh (131468619).
2. Betaine aldehyde => Betaine. Betaine aldehyde + NAD+ + H2O <=> Betaine + NADH + 2 H+ (R02565, EC 1.2.1.8). Catalysed by aldehyde dehydrogenase family 7 member A1: aldh7a1 (131465583). Alternatively: Betaine aldehyde + NADP+ + H2O <=> Betaine + NADPH + 2 H+ (R02566, EC 1.2.1.8). Catalysed by aldehyde dehydrogenase family 7 member A1: aldh7a1.

Betaine metabolism, animals, betaine => glycine (module M00974, complete in this genome):
1. Betaine => N,N-Dimethylglycine. Betaine + L-Homocysteine <=> N,N-Dimethylglycine + L-Methionine (R02821, EC 2.1.1.5). Catalysed by betaine-homocysteine S-methyltransferase: bhmt (131446761), 131463421, 131463502.
2. N,N-Dimethylglycine => Sarcosine. N,N-Dimethylglycine + Tetrahydrofolate + Electron-transferring flavoprotein <=> Sarcosine + 5,10-Methylenetetrahydrofolate + Reduced electron-transferring flavoprotein (R01565, EC 1.5.8.4). Catalysed by dimethylglycine dehydrogenase: dmgdh (131446716).
3. Sarcosine => Glycine. Sarcosine + Tetrahydrofolate + Electron-transferring flavoprotein <=> Glycine + 5,10-Methylenetetrahydrofolate + Reduced electron-transferring flavoprotein (R00611, EC 1.5.8.3). Catalysed by sarcosine dehydrogenase: sardh (131446205).

Further reactions:
* L-Cystathionine => L-Cysteine. L-Cystathionine + H2O <=> L-Cysteine + Ammonia + 2-Oxobutanoate (R01001, EC 4.4.1.1). Catalysed by cystathionine gamma-lyase: cth (131466140).
* 5-Methyltetrahydrofolate <=> Tetrahydrofolate. 5-Methyltetrahydrofolate + L-Homocysteine <=> Tetrahydrofolate + L-Methionine (R00946, EC 2.1.1.13). Catalysed by 5-methyltetrahydrofolate--homocysteine methyltransferase: mtr (131448471).
* Tetrahydrofolate <=> 5,10-Methylenetetrahydrofolate. [Protein]-S8-aminomethyldihydrolipoyllysine + Tetrahydrofolate <=> Dihydrolipoylprotein + 5,10-Methylenetetrahydrofolate + Ammonia (R04125, EC 2.1.2.10). Catalysed by glycine cleavage system T protein (aminomethyltransferase): amt (131469021).
* 5,10-Methylenetetrahydrofolate => 5-Methyltetrahydrofolate. 5-Methyltetrahydrofolate + NADP+ <=> 5,10-Methylenetetrahydrofolate + NADPH + H+ (R01224, EC 1.5.1.53). Catalysed by methylenetetrahydrofolate reductase (NADPH): mthfr (131468122).
* 5,10-Methylenetetrahydrofolate <=> Dihydrofolate. dUMP + 5,10-Methylenetetrahydrofolate <=> Dihydrofolate + dTMP (R02101, EC 2.1.1.45). Catalysed by thymidylate synthase: tyms (131468551).
* Dihydrofolate <=> Tetrahydrofolate. Tetrahydrofolate + NAD+ <=> Dihydrofolate + NADH + H+ (R00936, EC 1.5.1.3). Catalysed by dihydrofolate reductase: dhfr (131464187), zgc:153031 (131470036).
* Dihydrofolate <=> Tetrahydrofolate. Tetrahydrofolate + NADP+ <=> Dihydrofolate + NADPH + H+ (R00939, EC 1.5.1.3). Catalysed by dihydrofolate reductase: dhfr, zgc:153031.
* 5,10-Methenyltetrahydrofolate => Folinic acid. Folinic acid <=> 5,10-Methenyltetrahydrofolate + H2O (R02300, EC 2.1.2.10). Catalysed by glycine cleavage system T protein (aminomethyltransferase): amt.
* Folinic acid => 5,10-Methenyltetrahydrofolate. ATP + Folinic acid + H+ <=> ADP + Orthophosphate + 5,10-Methenyltetrahydrofolate (R02301, EC 6.3.3.2). Catalysed by 5-formyltetrahydrofolate cyclo-ligase: mthfs (131459723).
* 5,10-Methenyltetrahydrofolate <=> 5-Formiminotetrahydrofolate. 5-Formiminotetrahydrofolate + H+ <=> 5,10-Methenyltetrahydrofolate + Ammonia (R02302, EC 4.3.1.4). Catalysed by glutamate formiminotransferase / formiminotetrahydrofolate cyclodeaminase: ftcd (131476641).
* 5-Formiminotetrahydrofolate <=> Tetrahydrofolate. 5-Formiminotetrahydrofolate + L-Glutamate <=> Tetrahydrofolate + N-Formimino-L-glutamate (R02287, EC 2.1.2.5). Catalysed by glutamate formiminotransferase / formiminotetrahydrofolate cyclodeaminase: ftcd.
* 5,10-Methenyltetrahydrofolate => Tetrahydrofolate. 5'-Phosphoribosylglycinamide + 5,10-Methenyltetrahydrofolate + H2O <=> 5'-Phosphoribosyl-N-formylglycinamide + Tetrahydrofolate (R04326, EC 2.1.2.2). Catalysed by phosphoribosylamine--glycine ligase / phosphoribosylglycinamide formyltransferase / phosphoribosylformylglycinamidine cyclo-ligase: gart (131440881).
* Folinic acid => Tetrahydrofolate. Folinic acid + L-Glutamate <=> Tetrahydrofolate + N-Formyl-L-glutamate (R03189, EC 2.1.2.5). Catalysed by glutamate formiminotransferase / formiminotetrahydrofolate cyclodeaminase: ftcd.
* 10-Formyltetrahydrofolate => Tetrahydrofolate. 10-Formyltetrahydrofolate + NADP+ + H2O <=> Tetrahydrofolate + CO2 + NADPH + H+ (R00941, EC 1.5.1.6). Catalysed by formyltetrahydrofolate dehydrogenase: aldh1l2 (131457171), aldh1l1 (131460633).
* 10-Formyltetrahydrofolate <=> Tetrahydrofolate. 10-Formyltetrahydrofolate + 5'-Phosphoribosylglycinamide <=> Tetrahydrofolate + 5'-Phosphoribosyl-N-formylglycinamide (R04325, EC 2.1.2.2). Catalysed by phosphoribosylamine--glycine ligase / phosphoribosylglycinamide formyltransferase / phosphoribosylformylglycinamidine cyclo-ligase: gart.
* 10-Formyltetrahydrofolate <=> Tetrahydrofolate. 10-Formyltetrahydrofolate + 1-(5'-Phosphoribosyl)-5-amino-4-imidazolecarboxamide <=> Tetrahydrofolate + 1-(5'-Phosphoribosyl)-5-formamido-4-imidazolecarboxamide (R04560, EC 2.1.2.3). Catalysed by phosphoribosylaminoimidazolecarboxamide formyltransferase / IMP cyclohydrolase: atic (131460124).
* Glycine + S-Adenosyl-L-methionine => Sarcosine + S-Adenosyl-L-homocysteine. S-Adenosyl-L-methionine + Glycine <=> S-Adenosyl-L-homocysteine + Sarcosine (R00367, EC 2.1.1.20). Catalysed by glycine N-methyltransferase: gnmt (131445298).
* L-Homocysteine => L-Methionine. S-Methyl-L-methionine + L-Homocysteine <=> 2 L-Methionine (R11063, EC 2.1.1.10). Catalysed by homocysteine S-methyltransferase: zgc:172121 (131466033).
* Folate => Tetrahydrofolate. Tetrahydrofolate + 2 NAD+ <=> Folate + 2 NADH + 2 H+ (R00937, EC 1.5.1.3). Catalysed by dihydrofolate reductase: dhfr, zgc:153031.
* Folate => Tetrahydrofolate. Tetrahydrofolate + 2 NADP+ <=> Folate + 2 NADPH + 2 H+ (R00940, EC 1.5.1.3). Catalysed by dihydrofolate reductase: dhfr, zgc:153031.
* Folate <=> Dihydrofolate. Dihydrofolate + NAD+ <=> Folate + NADH + H+ (R02235, EC 1.5.1.3). Catalysed by dihydrofolate reductase: dhfr, zgc:153031.
* Folate <=> Dihydrofolate. Dihydrofolate + NADP+ <=> Folate + NADPH + H+ (R02236, EC 1.5.1.3). Catalysed by dihydrofolate reductase: dhfr, zgc:153031.

Other genes on the map:
* gldc (131464096): (RefSeq) glycine dehydrogenase (decarboxylating), mitochondrial [K00281; EC 1.4.4.2]
* dldh (131470044): (RefSeq) dihydrolipoyl dehydrogenase, mitochondrial [K00382; EC 1.8.1.4]
* gcshb (131459129): glycine cleavage system H protein [K02437]
* 131470001: glycine cleavage system H protein [K02437]

Modules complete in this genome:
* Methionine degradation (M00035)
* C1-unit interconversion, eukaryotes (M00141)
* Cysteine biosynthesis, homocysteine + serine => cysteine (M00338)
* Betaine biosynthesis, choline => betaine (M00555)
* Glycine cleavage system (M00621)
* Betaine metabolism, animals, betaine => glycine (M00974)
